Tetrahydrofolate interconversion in Pandoraea anapnoica

Class: One-carbon metabolism. Proteins placed by automatic annotation (unreviewed entries).

Member: glycine hydroxymethyltransferase (EC 2.1.2.1). Genes: glyA (PAN31117_04506, A0A5E5AGQ9)
  (6R)-5,10-methylene-5,6,7,8-tetrahydrofolate + glycine + H2O = (6S)-5,6,7,8-tetrahydrofolate + L-serine [RHEA:15481]
Member: methylenetetrahydrofolate reductase (NADH) (EC 1.5.1.54); methylenetetrahydrofolate reductase [NAD(P)H] (EC 1.5.1.20). Genes: metF (PAN31117_00056, A0A5E4ZFK2)
  (6S)-5-methyl-5,6,7,8-tetrahydrofolate + NAD(+) = (6R)-5,10-methylene-5,6,7,8-tetrahydrofolate + NADH + H(+) [RHEA:19821]
Member: methenyltetrahydrofolate cyclohydrolase (EC 3.5.4.9); methylenetetrahydrofolate dehydrogenase (NADP(+)) (EC 1.5.1.5). Genes: folD (PAN31117_02716, A0A5E5A5A1)
  (6R)-5,10-methenyltetrahydrofolate + H2O = (6R)-10-formyltetrahydrofolate + H(+) [RHEA:23700]
  (6R)-5,10-methylene-5,6,7,8-tetrahydrofolate + NADP(+) = (6R)-5,10-methenyltetrahydrofolate + NADPH [RHEA:22812]
